Thiamine metabolism in uncultured Gardnerella sp.
Subsystem of 293424.6 (emmamglass/bacterialvaginosis_interactions), a genome-scale metabolic model of uncultured Gardnerella sp.. It holds 8 reactions and 7 genes.
The model file names no subsystems; reactions are grouped by the subsystem or pathway that their identifiers have in BiGG, VMH, KEGG or MetaCyc, so a group may be only a fragment of its pathway.
The model names genes by KEGG entries, such as gva:HMPREF0424_1158. These are probably homologs, not this organism's own genes.

reaction | equation | compartment | EC | gene rule | PMID
rxn31983_c: Hydroxyethylthiazole Kinase | 4-Methyl-5--2-hydroxyethyl-thiazole + ATP ⇌ 4-Methyl-5--2-phosphoethyl-thiazole + ADP + H+ | cytosol | 2.7.1.50 | gva:HMPREF0424_1158 or gvh:HMPREF9231_0090 | -
rxn28046_c: Hydroxymethylpyrimidine Kinase (Phosphorylating) | Toxopyrimidine + ATP ⇌ ADP + H+ + 4-Amino-5-phosphomethyl-2-methylpyrimidine | cytosol | 2.7.1.49 | gvg:HMPREF0421_20209 | -
rxn28109_c: Hydroxymethylpyrimidine Phosphokinase | 4-Amino-5-phosphomethyl-2-methylpyrimidine + ATP ⇌ 4-Amino-2-methyl-5-diphosphomethylpyrimidine + ADP | cytosol | 2.7.4.7 | gvg:HMPREF0421_20209 | -
rxn07295_c: glycine oxidase | Glycine → Iminoglycine + 2 H+ | cytosol | 1.4.3.19 | gva:HMPREF0424_1286 | -
rxn32104_c: Thiamin Hydrolase | Toxopyrimidine + 4-Methyl-5--2-hydroxyethyl-thiazole → H2O + Thiamin | cytosol | 3.5.99.2 | gvh:HMPREF9231_0569 | -
rxn32226_c: Thiamine Pyrophosphokinase | Thiamin + ATP ⇌ TPP + AMP + H+ | cytosol | 2.7.6.2 | gva:HMPREF0424_0473 | -
rxn31790_c: Thiamin Diphosphate Phosphohydrolase | H2O + TPP ⇌ Phosphate + H+ + Thiamine phosphate | cytosol | 3.6.1.15 | psuu:Psuf_007680 | -
rxn33098_c: Rxnqt-4191.D | Thiamine phosphate + H2O → Phosphate + H+ + Thiamin | cytosol | 3.1.3.-, 3.1.3.100, 3.1.3.2 | psuu:Psuf_007680 | -